Carbohydrates and related molecules in Enterococcus haemoperoxidus ATCC BAA 382
Subsystem of EMBL GEMs Enterococcus haemoperoxidus ATCC BAA 382, a genome-scale metabolic model of Enterococcus haemoperoxidus ATCC BAA 382. It holds 10 reactions and 9 genes.
The model file names no subsystems; reactions are grouped by the subsystem or pathway that their identifiers have in BiGG, VMH, KEGG or MetaCyc, so a group may be only a fragment of its pathway.

1. Arabinose reductase (ARABRr), EC 1.1.1.2, 1.1.1.21
   L-Arabinose + H+ + NADPH <-> NADP+ + L Arabinitol  (cytosol)
   Genes: WP_010761283.1

2. Beta glucosidase  cellobiose (BG_CELLB), EC 3.2.1.21, 3.2.1.74
   H2O + Cellobiose -> 2 D-Glucose  (extracellular space)
   Genes: WP_010760247.1

3. Beta glucosidase  methyl alpha D glucoside (BG_MADG), EC 3.2.1.21
   H2O + Alpha Methyl D glucoside -> D-Glucose + Methanol  (extracellular space)
   Genes: WP_010760247.1

4. Beta glucosidase (BG_MBDG), EC 3.2.1.21
   H2O + Beta Methylglucoside -> D-Glucose + Methanol  (extracellular space)
   Genes: WP_010760247.1

5. Glyoxalate carboligase (GLXCBL), EC 4.1.1.47
   2 Glyoxylate + H+ -> CO2 + 2 Hydroxy 3 oxopropanoate  (cytosol)
   Genes: WP_010760944.1

6. 2 hydroxy 3 oxopropionate reductase  NAD (HOXPRx), EC 1.1.1, 1.1.1.60
   (R)-Glycerate + NAD+ <-> H+ + NADH + 2 Hydroxy 3 oxopropanoate  (cytosol)
   Genes: WP_010760441.1

7. Gluconokinase (GNKr), EC 2.7.1.12
   ATP + D Gluconate -> 6-Phospho-D-gluconate + ADP + H+  (cytosol)
   Genes: WP_010762219.1

8. Maltodextrin glucosidase  dextrin (MLTG6)
   2 H2O + Dextrin -> 2 D-Glucose  (cytosol)
   Genes: WP_034683649.1

9. B phosphoglucomutase (PGMT_B), EC 5.4.2.6
   Beta D glucose 6 phosphate <-> Beta D Glucose 1 phosphate  (cytosol)
   Genes: WP_010761926.1

10. Salicin 6 phosphate glucohydrolase (S6PG), EC 3.2.1.86
   H2O + Salicin 6-phosphate -> D-Glucose 6-phosphate + 2 Hydroxymethyl phenol  (cytosol)
   Genes: WP_010761643.1 or WP_010762811.1